Organism: Ustilaginoidea virens. Proteins placed by automatic annotation (unreviewed entries).

Other members. Genes: UV8b_05578 (A0A063C2Y9)

Pathway: protein lipoylation via exogenous pathway (protein modification) in Ustilaginoidea virens.
